EMBL GEMs Thiomicrorhabdus chilensis DSM 12352: Murein Recycling
Organism: Thiomicrorhabdus chilensis DSM 12352
23 reactions and 17 genes.
The model file names no subsystems; reactions are grouped by the subsystem or pathway that their identifiers have in BiGG, VMH, KEGG or MetaCyc, so a group may be only a fragment of its pathway.

reaction | equation | compartment | EC | gene rule | PMID
MDDEP3pp: Murein D,D-endopeptidase (murein5px4p) (periplasm) | H2O + Two disacharide linked murein units, pentapeptide crosslinked tetrapeptide (A2pm->D-ala) (middle of chain) → Two linked disacharide pentapeptide and tetrapeptide murein units (uncrosslinked, middle of chain) | periplasm | - | WP_028487059.1 | -
MDDEP4pp: Murein D,D-endopeptidase (murein4px4px4p) (periplasm) | H2O + Three disacharide linked murein units (tetrapeptide crosslinked tetrapeptide (A2pm->D-ala) & tetrapeptide corsslinked tetrapeptide (A2pm->D-ala)) (middle of chain) → Three disacharide linked murein units (tetrapeptide crosslinked tetrapeptide (A2pm->D-ala), one uncrosslinked tetrapaptide) (middle of chain) | periplasm | - | WP_028487059.1 | -
MLTGY4pp: Murein lytic transglycosylase (murein4px4p4p) (periplasm) | Three disacharide linked murein units (tetrapeptide crosslinked tetrapeptide (A2pm->D-ala), one uncrosslinked tetrapaptide) (middle of chain) → N-Acetyl-D-glucosamine(anhydrous)N-Acetylmuramyl-tetrapeptide + Two disacharide linked murein units, tetrapeptide corsslinked tetrapeptide (A2pm->D-ala) (middle of chain) | periplasm | - | WP_028485532.1 or WP_028487174.1 or WP_051347238.1 or WP_084205784.1 | -
AGM4Pt2pp: GlcNAc-anhMurNAc tetrapeptide transport in via proton symport (periplasm) | N-Acetyl-D-glucosamine(anhydrous)N-Acetylmuramyl-tetrapeptide [periplasm] + H+ [periplasm] → N-Acetyl-D-glucosamine(anhydrous)N-Acetylmuramyl-tetrapeptide [cytosol] + H+ [cytosol] | several | - | - | -
AGM4PA: N-Acetyl-D-glucosamine(anhydrous)N-Acetylmuramyl-tetrapeptide amidase | N-Acetyl-D-glucosamine(anhydrous)N-Acetylmuramyl-tetrapeptide + H2O → L-alanine-D-glutamate-meso-2,6-diaminoheptanedioate-D-alanine + N-Acetyl-D-glucosamine(anhydrous)N-Acetylmuramic acid | cytosol | - | WP_038150471.1 | -
UM4PL: UDP-N-acetylmuramate:L-alanyl-gamma-D-glutamyl-meso-diaminopimelate-D-alanine ligase | L-alanine-D-glutamate-meso-2,6-diaminoheptanedioate-D-alanine + ATP + UDP-N-acetylmuramate → ADP + H+ + Phosphate + UDP-N-acetylmuramoyl-L-alanyl-D-gamma-glutamyl-meso-2,6-diaminopimelate-D-alanine | cytosol | - | WP_084205705.1 | -
UM4PCP: UDP-N-acetylmuramoyl-L-alanyl-D-gamma-glutamyl-meso-2,6-diaminopimelate-D-alanine L,D-carboxypeptidase | H2O + UDP-N-acetylmuramoyl-L-alanyl-D-gamma-glutamyl-meso-2,6-diaminopimelate-D-alanine → D-Alanine + UDP-N-acetylmuramoyl-L-alanyl-D-gamma-glutamyl-meso-2,6-diaminopimelate | cytosol | - | - | -
AGMH: N-Acetyl-D-glucosamine(anhydrous)N-Acetylmuramyl beta -1,4-N-acetylglucosaminidase | N-Acetyl-D-glucosamine(anhydrous)N-Acetylmuramic acid + H2O → N-Acetyl-D-glucosamine + 1,6-anhydrous-N-Acetylmuramate | cytosol | - | WP_028485988.1 or WP_028486538.1 | -
ACGAMK: N-acetylglucosamine kinase | N-Acetyl-D-glucosamine + ATP → N-Acetyl-D-glucosamine 6-phosphate + ADP + H+ | cytosol | 2.7.1.59 | - | -
ANHMK: 1,6-anhydrous-N-Acetylmuramate kinase | 1,6-anhydrous-N-Acetylmuramate + ATP + H2O → N-acetylmuramate 6-phosphate + ADP + H+ | cytosol | - | WP_028487241.1 | -
AGM4PH: N-Acetyl-D-glucosamine(anhydrous)N-Acetylmuramyl-tetrapeptide beta -1,4-N-acetylglucosaminidase | N-Acetyl-D-glucosamine(anhydrous)N-Acetylmuramyl-tetrapeptide + H2O → N-Acetyl-D-glucosamine + 1,6-anhydrous-N-Acetylmuramyl-tetrapeptide | cytosol | - | WP_028485988.1 or WP_028486538.1 | -
AM4PA: Anhydrous-N-Acetylmuramyl-tetrapeptide amidase | 1,6-anhydrous-N-Acetylmuramyl-tetrapeptide + H2O → L-alanine-D-glutamate-meso-2,6-diaminoheptanedioate-D-alanine + 1,6-anhydrous-N-Acetylmuramate | cytosol | - | WP_038150471.1 | -
MDDEP1pp: Murein D,D-endopeptidase (murein4px4p) (periplasm) | H2O + Two disacharide linked murein units, tetrapeptide corsslinked tetrapeptide (A2pm->D-ala) (middle of chain) → Two linked disacharide tetrapeptide murein units (uncrosslinked, middle of chain) | periplasm | - | WP_028487059.1 | -
MLTGY1pp: Murein lytic transglycosylase (murein4p4p) (periplasm) | Two linked disacharide tetrapeptide murein units (uncrosslinked, middle of chain) → 2 N-Acetyl-D-glucosamine(anhydrous)N-Acetylmuramyl-tetrapeptide | periplasm | - | WP_028485532.1 or WP_028487174.1 or WP_051347238.1 or WP_084205784.1 | -
MLDEP1pp: Murein L,D-endopeptidase (murein3px3p) (periplasm) | H2O + Two disacharide linked murein units, tripeptide crosslinked tripeptide (A2pm->A2pm) (middle of chain) → Two linked disacharide tripeptide murein units (uncrosslinked, middle of chain) | periplasm | - | WP_028485740.1 or WP_028486904.1 or WP_028487240.1 or WP_051347275.1 or WP_084205669.1 or WP_084205672.1 or WP_084205720.1 | -
MLTGY3pp: Murein lytic transglycosylase (murein3p3p) (periplasm) | Two linked disacharide tripeptide murein units (uncrosslinked, middle of chain) → 2 N-Acetyl-D-glucosamine(anhydrous)N-Acetylmuramyl-tripeptide | periplasm | - | WP_028485532.1 or WP_028487174.1 or WP_051347238.1 or WP_084205784.1 | -
AGM3Pt2pp: GlcNAc-anhMurNAc tripeptide transport in via proton symport (periplasm) | N-Acetyl-D-glucosamine(anhydrous)N-Acetylmuramyl-tripeptide [periplasm] + H+ [periplasm] → N-Acetyl-D-glucosamine(anhydrous)N-Acetylmuramyl-tripeptide [cytosol] + H+ [cytosol] | several | - | - | -
AGM3PA: N-Acetyl-D-glucosamine(anhydrous)N-Acetylmuramyl-tripeptide amidase | N-Acetyl-D-glucosamine(anhydrous)N-Acetylmuramyl-tripeptide + H2O → L-alanine-D-glutamate-meso-2,6-diaminoheptanedioate + N-Acetyl-D-glucosamine(anhydrous)N-Acetylmuramic acid | cytosol | - | WP_038150471.1 | -
UM3PL: UDP-N-acetylmuramate:L-alanyl-gamma-D-glutamyl-meso-diaminopimelate ligase | L-alanine-D-glutamate-meso-2,6-diaminoheptanedioate + ATP + UDP-N-acetylmuramate → ADP + H+ + Phosphate + UDP-N-acetylmuramoyl-L-alanyl-D-gamma-glutamyl-meso-2,6-diaminopimelate | cytosol | - | WP_084205705.1 | -
AGM3PH: N-Acetyl-D-glucosamine(anhydrous)N-Acetylmuramyl-tripeptide beta -1,4-N-acetylglucosaminidase | N-Acetyl-D-glucosamine(anhydrous)N-Acetylmuramyl-tripeptide + H2O → N-Acetyl-D-glucosamine + 1,6-anhydrous-N-Acetylmuramyl-tripeptide | cytosol | - | WP_028485988.1 or WP_028486538.1 | -
AM3PA: Anhydrous-N-Acetylmuramyl-tripeptide amidase | 1,6-anhydrous-N-Acetylmuramyl-tripeptide + H2O → L-alanine-D-glutamate-meso-2,6-diaminoheptanedioate + 1,6-anhydrous-N-Acetylmuramate | cytosol | - | WP_038150471.1 | -
MLDEP2pp: Murein L,D-endopeptidase (murein5px3p) (periplasm) | H2O + Two disacharide linked murein units, pentapeptide corsslinked tripeptide (A2pm->A2pm) (middle of chain) → Two linked disacharide pentapeptide and tripeptide murein units (uncrosslinked, middle of chain) | periplasm | - | WP_028485740.1 or WP_028486904.1 or WP_028487240.1 or WP_051347275.1 or WP_084205669.1 or WP_084205672.1 or WP_084205720.1 | -
MLTGY2pp: Murein lytic transglycosylase (murein4p3p) (periplasm) | Two linked disacharide tetrapeptide and tripeptide murein units (uncrosslinked, middle of chain) → N-Acetyl-D-glucosamine(anhydrous)N-Acetylmuramyl-tripeptide + N-Acetyl-D-glucosamine(anhydrous)N-Acetylmuramyl-tetrapeptide | periplasm | - | WP_028485532.1 or WP_028487174.1 or WP_051347238.1 or WP_084205784.1 | -